# Toll-like receptor signaling pathway - Auricularia subglabra
KEGG pathway adl04620
Organism: Auricularia subglabra (Eukaryotes > Fungi > Basidiomycetes > Agaricomycetes)
The steps and any description are KEGG's general ones. This genome's genes are matched to them by orthology.
Class: Organismal Systems > Immune system

Specific families of pattern recognition receptors are responsible for detecting microbial pathogens and generating innate immune responses. Toll-like receptors (TLRs) are membrane-bound receptors identified as homologs of Toll in Drosophila. Mammalian TLRs are expressed on innate immune cells, such as macrophages and dendritic cells, and respond to the membrane components of Gram-positive or Gram-negative bacteria. Pathogen recognition by TLRs provokes rapid activation of innate immunity by inducing production of proinflammatory cytokines and upregulation of costimulatory molecules. TLR signaling pathways are separated into two groups: a MyD88-dependent pathway that leads to the production of proinflammatory cytokines with quick activation of NF-{kappa}B and MAPK, and a MyD88-independent pathway associated with the induction of IFN-beta and IFN-inducible genes, and maturation of dendritic cells with slow activation of NF-{kappa}B and MAPK.

Genes:
- AURDEDRAFT_112345: Pkinase-domain-containing protein [K04371; EC 2.7.11.24]
- AURDEDRAFT_112352: Pkinase-domain-containing protein [K04371; EC 2.7.11.24]
- AURDEDRAFT_110027: mitogen-activated protein kinase [K04441; EC 2.7.11.24]
- AURDEDRAFT_86821: mitogen activated protein kinase [K04441; EC 2.7.11.24]
